One subsystem of 2754726.3 (emmamglass/ProbioticsAndWomensHealth), a genome-scale metabolic model of Corynebacterium haematomassiliense: 7 reactions and 8 genes.
The model file names no subsystems; reactions are grouped by the subsystem or pathway that their identifiers have in BiGG, VMH, KEGG or MetaCyc, so a group may be only a fragment of its pathway.
The model names genes by KEGG entries, such as cuv:CUREI_09810. These are probably homologs, not this organism's own genes.

1. 6-Methylthiopurine 5'-Monophosphate Ribonucleotide:Diphosphate Phospho-D-Ribosyltransferase, EC 2.4.2.8
   6-Methylmercaptopurine + PRPP <-> 6-Methylthioinosine-5'-monophosphate + PPi + H+  (cytosol)
   Genes: cuv:CUREI_09810

2. 6-Thioinosine 5'-Monophosphate:Diphosphate Phospho-D-Ribosyltransferase, EC 2.4.2.8
   Mercaptopurine + PRPP <-> 6-Thioinosine 5'-monophosphate + PPi + H+  (cytosol)
   Genes: cuv:CUREI_09810

3. 6-thioinosine 5'-monophosphate:NAD+ oxidoreductase, EC 1.1.1.205
   H2O + NAD + 6-Thioinosine 5'-monophosphate <-> 6-Thioxanthine 5'-monophosphate + NADH + H+  (cytosol)
   Genes: cuv:CUREI_01935 or cuv:CUREI_01930

4. 6-Thioxanthine 5'-Monophosphate:L-Glutamine Amido-Ligase (Amp-Forming), EC 6.3.5.2
   6-Thioxanthine 5'-monophosphate + H2O + ATP + L-Glutamine <-> 6-Thioguanosine monophosphate + PPi + AMP + L-Glutamate + 3 H+  (cytosol)
   Genes: cuv:CUREI_01940 or cuv:CUREI_06295 or cxe:FOB82_08525

5. 6-Thioguanosine Monophosphate:Diphosphate Phospho-D-Ribosyltransferase, EC 2.4.2.8
   Thioguanine + PRPP <-> 6-Thioguanosine monophosphate + PPi + H+  (cytosol)
   Genes: cuv:CUREI_09810

6. ATP:5-fluorouridine 5'-phosphotransferase, EC 2.7.1.48
   5-Fluorouridine + ATP <-> 5-Fluorouridine monophosphate + ADP + H+  (cytosol)
   Genes: brr:C1N80_08300

7. 5'-deoxy-5-fluorocytidine aminohydrolase, EC 3.5.4.5
   5'-Deoxy-5-fluorocytidine + H2O + H+ <-> Doxifluridine + NH3  (cytosol)
   Genes: dau:Daud_2046

Genes: cuv:CUREI_09810, brr:C1N80_08300, dau:Daud_2046, cuv:CUREI_01940, cuv:CUREI_06295, cxe:FOB82_08525, cuv:CUREI_01935, cuv:CUREI_01930

Subsystem: Drug metabolism - other enzymes